Dedd2
Organism: Mus musculus (translated from human by orthology)
Evidence: text mining, prediction, high-throughput screens or automatic expansion of pathway diagrams; not curated as such by hand
Identifier: Q8QZV0
Protein name: DNA-binding death effector domain-containing protein 2

Text-mined or predicted regulation:
Transcription factors without a cited paper, each regulates transcription of Dedd2: Egr1, Ets1, Fos, Mitf, Stat1 [PAZAR, DoRothEA confidence D]; Gata3, Tfap2c [JASPAR, PAZAR, DoRothEA confidence C]; Hmgn3, Klf13, Rara [ReMap, DoRothEA confidence D]; Nrf1 [ENCODE-proximal, JASPAR, ReMap, DoRothEA confidence C]